Carnitine biosynthesis in Mytilinidion resinicola

Class: Amine and polyamine biosynthesis. Proteins placed by automatic annotation (unreviewed entries).

Member: trimethyllysine dioxygenase (EC 1.14.11.8). Genes: BDZ99DRAFT_459460 (A0A6A6YY24)
  N(6),N(6),N(6)-trimethyl-L-lysine + 2-oxoglutarate + O2 = (3S)-3-hydroxy-N(6),N(6),N(6)-trimethyl-L-lysine + succinate + CO2 [RHEA:14181]
